Clusters of the STRING functional association network
Organism: Malus domestica
Each line gives the genes, then the name.

DVH24_027554, DVH24_016351, DVH24_029507, DVH24_013016, DVH24_029897, DVH24_016373, DVH24_030041, DVH24_019216, DVH24_029605, DVH24_019545, DVH24_019703, DVH24_001701, DVH24_005059, DVH24_004865, DVH24_013215, DVH24_041904, DVH24_041900, DVH24_017060, DVH24_042327, DVH24_042407, DVH24_034774, DVH24_000413, DVH24_020100, DVH24_033254, DVH24_032718, DVH24_033169, DVH24_015943, DVH24_024562, DVH24_024763, DVH24_024762, DVH24_015959, DVH24_003897, DVH24_018332, DVH24_038209, DVH24_018189, DVH24_038757, DVH24_018225, DVH24_022751, DVH24_033977, DVH24_026451, DVH24_005448, DVH24_023841, DVH24_022547 -> RNA polymerase III complex, and RNA Polymerase I Transcription Initiation
DVH24_016351, DVH24_029507, DVH24_029897, DVH24_030041, DVH24_019216, DVH24_001701, DVH24_004865, DVH24_041904, DVH24_017060, DVH24_042327, DVH24_042407, DVH24_033254, DVH24_032718, DVH24_024562, DVH24_024763, DVH24_024762, DVH24_015959, DVH24_003897, DVH24_038209, DVH24_018189, DVH24_038757, DVH24_022751, DVH24_026451, DVH24_005448, DVH24_023841, DVH24_022547 -> RNA polymerase III complex
DVH24_016351, DVH24_029897, DVH24_030041, DVH24_019216, DVH24_001701, DVH24_004865, DVH24_041904, DVH24_017060, DVH24_042327, DVH24_042407, DVH24_033254, DVH24_032718, DVH24_024562, DVH24_024763, DVH24_015959, DVH24_003897, DVH24_038209, DVH24_038757, DVH24_022751, DVH24_026451, DVH24_005448 -> RNA polymerase III complex
DVH24_016351, DVH24_029897, DVH24_030041, DVH24_019216, DVH24_001701, DVH24_041904, DVH24_017060, DVH24_042327, DVH24_033254, DVH24_032718, DVH24_003897 -> RNA polymerase III complex
DVH24_016351, DVH24_019216, DVH24_001701, DVH24_042327, DVH24_033254, DVH24_032718 -> Mixed, incl. Transcription initiation from RNA polymerase III promoter, and DNA-directed RNA polymerase III subunit RPC1, N-terminal
DVH24_028187, DVH24_027421, DVH24_009318, DVH24_042419, DVH24_038964, DVH24_017572 -> Mixed, incl. Ribosomal protein L6, bacterial-type, and Ribosomal protein L14P, bacterial-type
DVH24_042407, DVH24_038209, DVH24_038757, DVH24_026451, DVH24_005448 -> Mixed, incl. DNA-directed RNA polymerase III subunit Rpc5, and DNA-directed RNA polymerase III subunit RPC1, N-terminal
DVH24_027554, DVH24_013016, DVH24_016373, DVH24_029605, DVH24_019545, DVH24_019703, DVH24_005059, DVH24_013215, DVH24_041900, DVH24_034774, DVH24_000413, DVH24_020100, DVH24_033169, DVH24_015943, DVH24_018332, DVH24_018225, DVH24_033977 -> RNA Polymerase I Transcription Initiation
DVH24_027554, DVH24_005059, DVH24_041900, DVH24_034774, DVH24_033169 -> RNA polymerase I complex
DVH24_013016, DVH24_016373, DVH24_000413, DVH24_015943, DVH24_033977 -> Mixed, incl. Pol I subunit A12, C-terminal zinc ribbon, and RNA polymerase I associated factor, A49-like
DVH24_027835, DVH24_027834, DVH24_028916, DVH24_000944, DVH24_011506 -> Transcription factor Tfc4/TFIIIC-102/Sfc4, and Transcription factor TFIIIB complex
DVH24_027462, DVH24_027395, DVH24_031337, DVH24_013342, DVH24_013445, DVH24_015557, DVH24_013437, DVH24_012768, DVH24_029509, DVH24_023414, DVH24_019783, DVH24_019925, DVH24_023725, DVH24_041141, DVH24_041584, DVH24_036457, DVH24_004827, DVH24_036456, DVH24_036458, DVH24_036484, DVH24_017189, DVH24_002542, DVH24_017220, DVH24_017197, DVH24_009462, DVH24_017284, DVH24_028691, DVH24_000276, DVH24_031873, DVH24_031874, DVH24_035442, DVH24_033314, DVH24_020407, DVH24_024593, DVH24_024442, DVH24_007908, DVH24_008160, DVH24_023887, DVH24_008933, DVH24_008929, DVH24_035738, DVH24_011533, DVH24_001083, DVH24_001081, DVH24_001281, DVH24_015055, DVH24_015074, DVH24_018190, DVH24_026033, DVH24_009780, DVH24_006509, DVH24_005300, DVH24_014564 -> Transcription elongation factor complex, and RNA polymerase Rpb2, domain 5
DVH24_027462, DVH24_027395, DVH24_031337, DVH24_013342, DVH24_015557, DVH24_013437, DVH24_012768, DVH24_029509, DVH24_023414, DVH24_019783, DVH24_019925, DVH24_023725, DVH24_041141, DVH24_041584, DVH24_036457, DVH24_004827, DVH24_036456, DVH24_036458, DVH24_036484, DVH24_017189, DVH24_002542, DVH24_017220, DVH24_017197, DVH24_009462, DVH24_028691, DVH24_000276, DVH24_031873, DVH24_031874, DVH24_035442, DVH24_033314, DVH24_024593, DVH24_024442, DVH24_008160, DVH24_023887, DVH24_008933, DVH24_008929, DVH24_035738, DVH24_011533, DVH24_001083, DVH24_001081, DVH24_001281, DVH24_015055, DVH24_015074, DVH24_018190, DVH24_026033, DVH24_009780, DVH24_006509, DVH24_014564 -> Transcription elongation factor complex, and Protein IWS1 homolog 1/2
DVH24_027462, DVH24_027395, DVH24_031337, DVH24_013342, DVH24_015557, DVH24_013437, DVH24_029509, DVH24_023414, DVH24_019783, DVH24_023725, DVH24_041141, DVH24_041584, DVH24_036457, DVH24_004827, DVH24_036456, DVH24_036458, DVH24_036484, DVH24_017189, DVH24_002542, DVH24_017220, DVH24_017197, DVH24_009462, DVH24_028691, DVH24_000276, DVH24_031873, DVH24_031874, DVH24_035442, DVH24_033314, DVH24_024593, DVH24_024442, DVH24_008160, DVH24_008933, DVH24_008929, DVH24_035738, DVH24_001083, DVH24_001081, DVH24_015055, DVH24_015074, DVH24_018190, DVH24_026033, DVH24_009780, DVH24_006509 -> Transcription elongation factor complex, and Protein IWS1 homolog 1/2
DVH24_027462, DVH24_027395, DVH24_031337, DVH24_013342, DVH24_015557, DVH24_029509, DVH24_023414, DVH24_019783, DVH24_023725, DVH24_041584, DVH24_036457, DVH24_004827, DVH24_036456, DVH24_036458, DVH24_017189, DVH24_002542, DVH24_017197, DVH24_028691, DVH24_000276, DVH24_031873, DVH24_031874, DVH24_035442, DVH24_033314, DVH24_024593, DVH24_008933, DVH24_008929, DVH24_035738, DVH24_001083, DVH24_015055, DVH24_015074, DVH24_018190, DVH24_026033, DVH24_009780 -> Transcription elongation factor complex
DVH24_027462, DVH24_027395, DVH24_031337, DVH24_013342, DVH24_015557, DVH24_029509, DVH24_019783, DVH24_023725, DVH24_041584, DVH24_036457, DVH24_004827, DVH24_036456, DVH24_036458, DVH24_017189, DVH24_002542, DVH24_017197, DVH24_028691, DVH24_000276, DVH24_031873, DVH24_031874, DVH24_035442, DVH24_008933, DVH24_008929, DVH24_035738, DVH24_015055, DVH24_018190, DVH24_026033 -> Transcription elongation factor complex
DVH24_027395, DVH24_031337, DVH24_013342, DVH24_015557, DVH24_029509, DVH24_023725, DVH24_041584, DVH24_036457, DVH24_004827, DVH24_036456, DVH24_036458, DVH24_017189, DVH24_002542, DVH24_028691, DVH24_000276, DVH24_031873, DVH24_031874, DVH24_035442, DVH24_008933, DVH24_008929, DVH24_015055, DVH24_018190 -> Transcription elongation factor complex
DVH24_027395, DVH24_031337, DVH24_013342, DVH24_029509, DVH24_041584, DVH24_004827, DVH24_036456, DVH24_036458, DVH24_017189, DVH24_002542, DVH24_000276, DVH24_031874, DVH24_008933, DVH24_008929, DVH24_015055, DVH24_018190 -> Cdc73/Paf1 complex, and FACT complex
DVH24_029509, DVH24_036456, DVH24_000276, DVH24_031874, DVH24_008933 -> FACT complex, and Paf1
DVH24_028089, DVH24_005184, DVH24_033033, DVH24_037880, DVH24_039042 -> Mixed, incl. 30S ribosomal protein S17, and Translation initiation factor 1A (eIF-1A), conserved site
DVH24_027395, DVH24_031337, DVH24_036458, DVH24_008929, DVH24_018190 -> FACT complex, and Paf1
DVH24_015557, DVH24_023725, DVH24_036457, DVH24_028691, DVH24_031873 -> FACT complex, and Protein IWS1 homolog 1/2
DVH24_013437, DVH24_017220, DVH24_008160, DVH24_001081, DVH24_006509 -> Mixed, incl. DNA-directed RNA polymerase IV/V subunit 1, C-terminal, and Spt4 superfamily
DVH24_027821, DVH24_007509, DVH24_040368, DVH24_035313, DVH24_032714, DVH24_018518 -> EAF family, and Elongin complex
DVH24_027169, DVH24_027170, DVH24_006048, DVH24_035242, DVH24_006990, DVH24_001608 -> Mixed, incl. Cytochrome f large domain, and NADH-quinone oxidoreductase, chain 5-like
DVH24_040754, DVH24_036074, DVH24_026977, DVH24_003495, DVH24_042062, DVH24_009468, DVH24_017208, DVH24_032695, DVH24_023878, DVH24_030540, DVH24_026610, DVH24_002814, DVH24_004281, DVH24_002953 -> 7-methylguanosine mRNA capping, and Spt5, KOW domain repeat 3
DVH24_036074, DVH24_042062, DVH24_017208, DVH24_032695, DVH24_026610, DVH24_002814 -> mRNA capping enzyme, C-terminal, and Protodermal factor 1
DVH24_007705, DVH24_025557, DVH24_021252, DVH24_029621, DVH24_016285, DVH24_039286, DVH24_039442, DVH24_041431, DVH24_003656, DVH24_003654, DVH24_036726, DVH24_003655, DVH24_027132, DVH24_021864, DVH24_031947, DVH24_020189, DVH24_035848, DVH24_010844, DVH24_010843, DVH24_000979, DVH24_037770, DVH24_001107, DVH24_002804, DVH24_003139, DVH24_002803, DVH24_017925, DVH24_027489, DVH24_034052 -> Positive regulation of DNA-templated transcription, elongation, and Glutathione peroxidase
DVH24_007705, DVH24_016285, DVH24_039286, DVH24_039442, DVH24_041431, DVH24_036726, DVH24_027132, DVH24_021864, DVH24_031947, DVH24_020189, DVH24_035848, DVH24_010844, DVH24_010843, DVH24_000979, DVH24_037770, DVH24_001107, DVH24_003139, DVH24_002803, DVH24_017925, DVH24_027489, DVH24_034052 -> Nuclear cyclin-dependent protein kinase holoenzyme complex, and Phosphorylation of RNA polymerase II C-terminal domain
DVH24_007705, DVH24_016285, DVH24_039286, DVH24_041431, DVH24_027132, DVH24_021864, DVH24_031947, DVH24_020189, DVH24_035848, DVH24_010843, DVH24_000979, DVH24_001107, DVH24_002803, DVH24_017925, DVH24_027489, DVH24_034052 -> Nuclear cyclin-dependent protein kinase holoenzyme complex, and Phosphorylation of RNA polymerase II C-terminal domain
DVH24_007705, DVH24_016285, DVH24_039286, DVH24_041431, DVH24_031947, DVH24_035848, DVH24_010843, DVH24_001107, DVH24_002803, DVH24_027489 -> Nuclear cyclin-dependent protein kinase holoenzyme complex, and Phosphorylation of RNA polymerase II C-terminal domain
DVH24_007705, DVH24_016285, DVH24_041431, DVH24_010843, DVH24_027489 -> Nuclear cyclin-dependent protein kinase holoenzyme complex, and ClpP, Ser active site
DVH24_039286, DVH24_031947, DVH24_035848, DVH24_001107, DVH24_002803 -> Nuclear cyclin-dependent protein kinase holoenzyme complex, and Phosphorylation of RNA polymerase II C-terminal domain
DVH24_027132, DVH24_021864, DVH24_020189, DVH24_000979, DVH24_034052 -> Nuclear cyclin-dependent protein kinase holoenzyme complex, and Glutathione peroxidase
DVH24_007525, DVH24_030784, DVH24_031460, DVH24_007161, DVH24_007463, DVH24_025280, DVH24_007587, DVH24_018750, DVH24_012654, DVH24_033783, DVH24_016812, DVH24_028871, DVH24_029000, DVH24_012655, DVH24_016349, DVH24_029821, DVH24_019396, DVH24_029818, DVH24_019877, DVH24_019373, DVH24_019335, MED6, DVH24_002040, DVH24_040717, MED10, DVH24_041223, DVH24_040312, DVH24_005177, DVH24_006178, DVH24_036778, DVH24_028558, DVH24_022117, DVH24_028551, DVH24_042278, DVH24_006074, DVH24_032214, DVH24_033154, DVH24_032588, DVH24_014065, DVH24_014255, DVH24_020454, DVH24_042527, DVH24_008009, DVH24_009093, DVH24_009740, MED10-2, DVH24_007836, DVH24_010353, DVH24_021367, DVH24_030595, DVH24_001507, DVH24_015343, DVH24_018252, DVH24_017629, DVH24_026515, DVH24_025803, DVH24_014623, DVH24_014643, DVH24_022802, DVH24_023377 -> Mixed, incl. Mediator complex, and Phosphatidate phosphatase activity
DVH24_031460, DVH24_007161, DVH24_007463, DVH24_025280, DVH24_007587, DVH24_018750, DVH24_012654, DVH24_033783, DVH24_016812, DVH24_028871, DVH24_029000, DVH24_012655, DVH24_016349, DVH24_029821, DVH24_019396, DVH24_029818, DVH24_019877, DVH24_019373, DVH24_019335, MED6, DVH24_002040, DVH24_040717, MED10, DVH24_041223, DVH24_040312, DVH24_005177, DVH24_006178, DVH24_036778, DVH24_028558, DVH24_022117, DVH24_028551, DVH24_042278, DVH24_006074, DVH24_032214, DVH24_033154, DVH24_032588, DVH24_014065, DVH24_014255, DVH24_020454, DVH24_042527, DVH24_008009, DVH24_009093, DVH24_009740, MED10-2, DVH24_007836, DVH24_010353, DVH24_021367, DVH24_015343, DVH24_018252, DVH24_017629, DVH24_026515, DVH24_025803, DVH24_014643, DVH24_022802, DVH24_023377 -> Mixed, incl. Mediator complex, and Phosphatidate phosphatase activity
DVH24_031460, DVH24_007161, DVH24_007463, DVH24_025280, DVH24_007587, DVH24_018750, DVH24_012654, DVH24_033783, DVH24_016812, DVH24_028871, DVH24_029000, DVH24_012655, DVH24_016349, DVH24_029821, DVH24_019396, DVH24_029818, DVH24_019373, DVH24_019335, MED6, DVH24_002040, DVH24_040717, MED10, DVH24_041223, DVH24_040312, DVH24_005177, DVH24_036778, DVH24_028558, DVH24_022117, DVH24_028551, DVH24_006074, DVH24_032214, DVH24_033154, DVH24_032588, DVH24_014065, DVH24_014255, DVH24_020454, DVH24_042527, DVH24_009093, DVH24_009740, MED10-2, DVH24_010353, DVH24_021367, DVH24_015343, DVH24_018252, DVH24_017629, DVH24_026515, DVH24_025803, DVH24_014643, DVH24_022802, DVH24_023377 -> Mediator complex, and Phosphatidate phosphatase activity
DVH24_007161, DVH24_007463, DVH24_025280, DVH24_007587, DVH24_018750, DVH24_012654, DVH24_016812, DVH24_028871, DVH24_029000, DVH24_012655, DVH24_016349, DVH24_029821, DVH24_019396, DVH24_029818, DVH24_019373, DVH24_019335, MED6, DVH24_002040, DVH24_040717, MED10, DVH24_041223, DVH24_040312, DVH24_005177, DVH24_036778, DVH24_028558, DVH24_022117, DVH24_028551, DVH24_033154, DVH24_032588, DVH24_014065, DVH24_014255, DVH24_020454, DVH24_042527, DVH24_009093, MED10-2, DVH24_010353, DVH24_021367, DVH24_015343, DVH24_018252, DVH24_017629, DVH24_026515, DVH24_014643, DVH24_022802, DVH24_023377 -> Mediator complex, and Phosphatidate phosphatase activity
DVH24_007161, DVH24_007463, DVH24_025280, DVH24_007587, DVH24_018750, DVH24_012654, DVH24_016812, DVH24_028871, DVH24_029000, DVH24_012655, DVH24_016349, DVH24_029821, DVH24_019396, DVH24_029818, DVH24_019373, MED6, DVH24_002040, MED10, DVH24_041223, DVH24_040312, DVH24_005177, DVH24_036778, DVH24_028558, DVH24_022117, DVH24_028551, DVH24_032588, DVH24_014255, DVH24_020454, DVH24_042527, MED10-2, DVH24_010353, DVH24_021367, DVH24_015343, DVH24_018252, DVH24_017629, DVH24_026515, DVH24_014643, DVH24_022802, DVH24_023377 -> Mediator complex, and Regulation of meristem structural organization
DVH24_007463, DVH24_025280, DVH24_007587, DVH24_018750, DVH24_012654, DVH24_016812, DVH24_028871, DVH24_029000, DVH24_012655, DVH24_029821, DVH24_019396, DVH24_029818, DVH24_019373, MED6, DVH24_002040, MED10, DVH24_041223, DVH24_040312, DVH24_005177, DVH24_036778, DVH24_028558, DVH24_022117, DVH24_028551, DVH24_014255, DVH24_020454, DVH24_042527, MED10-2, DVH24_010353, DVH24_015343, DVH24_017629, DVH24_026515, DVH24_014643, DVH24_022802, DVH24_023377 -> Mediator complex, and Regulation of meristem structural organization
